MapMan bin: External stimuli response > pathogen > pattern-triggered immunity (PTI) network > fungal elicitor response > protein kinase (PBL27/RLCK185)
Species: Ceratophyllum demersum
Database: MapMan bin assignment (PLAZA 5.0)
Identifier: 26.9.1.2.3
Parent bin: External stimuli response > pathogen > pattern-triggered immunity (PTI) network > fungal elicitor response

Genes assigned to this bin (7):
- CDE04G0890
- CDE06G2838
- CDE11G1224
- CDE07G2040
- CDE02G0570
- CDE05G0291
- CDE05G2084
